Pathway: Caffeine metabolism - Fragaria vesca (woodland strawberry)
KEGG pathway fve00232
Organism: Fragaria vesca (woodland strawberry) (Eukaryotes > Plants > Eudicots > Rose family)
The steps and any description are KEGG's general ones. This genome's genes are matched to them by orthology.
Class: Metabolism > Biosynthesis of other secondary metabolites

## Reactions
- 1-Methylxanthine => 1-Methyluric acid. 1-Methylxanthine + H2O + Oxygen <=> 1-Methyluric acid + Hydrogen peroxide (R07942, EC 1.17.3.2). Catalysed by xanthine dehydrogenase/oxidase: 101298861.
- 1,3,7-Trimethyluric acid => 3,6,8-Trimethylallantoin. 1,3,7-Trimethyluric acid + Oxygen + 2 H2O <=> 3,6,8-Trimethylallantoin + CO2 + Hydrogen peroxide (R07981, EC 1.7.3.3). Catalysed by urate oxidase: 101304417.
- 1,7-Dimethylxanthine => 1,7-Dimethyluric acid. 1,7-Dimethylxanthine + Oxygen + H2O <=> 1,7-Dimethyluric acid + Hydrogen peroxide (R07977, EC 1.17.3.2). Catalysed by xanthine dehydrogenase/oxidase: 101298861.
- Theobromine => 3,7-Dimethyluric acid. Theobromine + H2O + Oxygen <=> 3,7-Dimethyluric acid + Hydrogen peroxide (R07978, EC 1.17.3.2). Catalysed by xanthine dehydrogenase/oxidase: 101298861.
- 7-Methylxanthine => 7-Methyluric acid. 7-Methylxanthine + Oxygen + H2O <=> 7-Methyluric acid + Hydrogen peroxide (R07979, EC 1.17.3.2). Catalysed by xanthine dehydrogenase/oxidase: 101298861.
